EMBL GEMs Commensalibacter intestini A911: Inorganic Ion Transport and Metabolism
Organism: Commensalibacter intestini A911
30 reactions and 21 genes.
The model file names no subsystems; reactions are grouped by the subsystem or pathway that their identifiers have in BiGG, VMH, KEGG or MetaCyc, so a group may be only a fragment of its pathway.

1. Calcium / sodium antiporter (1:1)
   Calcium [cytosol] + Sodium [periplasm] <-> Sodium [cytosol] + Calcium [periplasm]

2. Chloride transport out via proton antiport (2:1) (periplasm)
   H+ [cytosol] + 2 Chloride [periplasm] -> 2 Chloride [cytosol] + H+ [periplasm]
   Genes: WP_008853718.1 or WP_040363753.1

3. Cobalt (Co+2) transport out via proton antiport (periplasm)
   Co2+ [cytosol] + H+ [periplasm] -> H+ [cytosol] + Co2+ [periplasm]
   Genes: WP_040363695.1 or WP_040363696.1

4. Cuprous Oxidase (Cu+1), EC 1.16.3
   4 Cu+ + 4 H+ + O2 -> 4 Cu2+ + 2 H2O  (periplasm)
   Genes: WP_008854562.1

5. Copper transport in via permease (no H+)
   Cu2+ [periplasm] -> Cu2+ [cytosol]

6. Fe-enterobactin transport via ABC system (periplasm), EC 3.6.3.34
   ATP [cytosol] + H2O [cytosol] + Fe-enterobactin [periplasm] -> ADP [cytosol] + Fe-enterobactin [cytosol] + H+ [cytosol] + Phosphate [cytosol]

7. Fe-enterobactin reduction (Fe(III)-unloading)
   2 Fe-enterobactin + Reduced FMN -> 2 Enterochelin + 2 Fe2+ + FMN + 2 H+  (cytosol)

8. Glycosyl transferase
   Enterochelin + UDPglucose -> H+ + UDP + Enterobactin monoglycosylated  (cytosol)

9. Glycosyl transferase
   UDPglucose + Enterobactin monoglycosylated -> H+ + UDP + Salmochelin-S4  (cytosol)

10. Iron (Fe+2) transport out via proton antiport (periplasm)
   Fe2+ [cytosol] + H+ [periplasm] -> H+ [cytosol] + Fe2+ [periplasm]
   Genes: WP_040363695.1

11. Ferroxidase, EC 1.16.3.1
   4 Fe2+ + 4 H+ + O2 -> 4 Fe3+ + 2 H2O  (periplasm)
   Genes: WP_008854562.1

12. Enterochelin transport (secretion periplasm)
   Enterochelin [periplasm] + H+ [periplasm] -> H+ [cytosol] + Enterochelin [extracellular space]
   Genes: WP_008855082.1 or WP_040363763.1

13. Magnesium (Mg+2) transport in/out via proton antiport (periplasm)
   2 H+ [cytosol] + Magnesium [periplasm] <-> Magnesium [cytosol] + 2 H+ [periplasm]

14. Manganese (Mn+2) transport out via proton antiport (periplasm)
   Mn2+ [cytosol] + H+ [periplasm] -> H+ [cytosol] + Mn2+ [periplasm]
   Genes: WP_040363695.1 or WP_040363696.1

15. Sodium transport out via proton antiport (cytoplasm to periplasm)
   Sodium [cytosol] + H+ [periplasm] -> H+ [cytosol] + Sodium [periplasm]
   Genes: WP_008853554.1 or WP_083813320.1

16. Ammonia reversible transport (periplasm)
   Ammonium [periplasm] <-> Ammonium [cytosol]
   Genes: WP_040364075.1 (can also be spontaneous)

17. Nickle (Ni+2) transport out via proton antiport (periplasm)
   Nickel [cytosol] + H+ [periplasm] -> H+ [cytosol] + Nickel [periplasm]
   Genes: WP_040363695.1 or WP_040363696.1

18. Nitrate transport in via nitrite antiport (periplasm)
   Nitrite [cytosol] + Nitrate [periplasm] -> Nitrate [cytosol] + Nitrite [periplasm]
   Genes: WP_008854656.1

19. O2 transport via diffusion (periplasm)
   O2 [periplasm] <-> O2 [cytosol]
   Genes: none (spontaneous)

20. Phosphate reversible transport via symport (periplasm)
   H+ [periplasm] + Phosphate [periplasm] <-> H+ [cytosol] + Phosphate [cytosol]
   Genes: WP_008853446.1

21. Phosphate transport via ABC system (uptake, periplasm), EC 3.6.3.27
   ATP [cytosol] + H2O [cytosol] + Phosphate [periplasm] -> ADP [cytosol] + H+ [cytosol] + 2 Phosphate [cytosol]
   Genes: WP_008855079.1 and WP_008855080.1 and WP_008855081.1 and WP_008855082.1

22. Salmochelin S4 transport secretion periplasm
   H+ [periplasm] + Salmochelin-S4 [periplasm] -> H+ [cytosol] + Salmochelin-S4 [extracellular space]

23. Sulfate transport in via proton symport (periplasm to cytoplasm)
   H+ [periplasm] + Sulfate [periplasm] -> H+ [cytosol] + Sulfate [cytosol]
   Genes: WP_008853569.1

24. Sulfate transport via ABC system (periplasm), EC 3.6.3.25
   ATP [cytosol] + H2O [cytosol] + Sulfate [periplasm] -> ADP [cytosol] + H+ [cytosol] + Phosphate [cytosol] + Sulfate [cytosol]
   Genes: WP_008854439.1 and WP_008854440.1 and WP_008854442.1 and WP_040364183.1

25. Thiosulfate transport via ABC system (periplasm), EC 3.6.3.25
   ATP [cytosol] + H2O [cytosol] + Thiosulfate [periplasm] -> ADP [cytosol] + H+ [cytosol] + Phosphate [cytosol] + Thiosulfate [cytosol]
   Genes: WP_008854439.1 and WP_008854440.1 and WP_008854442.1 and WP_040364183.1

26. Zinc (Zn+2) transport out via proton antiport (periplasm)
   Zinc [cytosol] + H+ [periplasm] -> H+ [cytosol] + Zinc [periplasm]
   Genes: WP_040363695.1 or WP_040363696.1

27. Cadmium (Cd+2) transport out via proton antiport (periplasm)
   Cadmium [cytosol] + H+ [periplasm] -> H+ [cytosol] + Cadmium [periplasm]
   Genes: WP_040363695.1 or WP_040363696.1

28. Cadmium (+2) transport in via permease (no H+)
   Cadmium [periplasm] -> Cadmium [cytosol]

29. Potassium transport in via proton symport (periplasm)
   H+ [periplasm] + Potassium [periplasm] -> H+ [cytosol] + Potassium [cytosol]
   Genes: WP_008853384.1

30. Potassium transport out via proton antiport (periplasm)
   Potassium [cytosol] + H+ [periplasm] -> H+ [cytosol] + Potassium [periplasm]
   Genes: WP_008853554.1